# RNA biosynthesis > transcriptional regulation > Homeobox  transcription factor superfamily > transcription factor (HD-ZIP I/II)

Organism: Punica granatum
Source: MapMan bin assignment (PLAZA 5.0)

Genes assigned to this bin (29):
PGR102G1564, PGR031G2703, PGR102G2762, PGR031G0802, PGR102G3262, PGR083G2630, PGR042G1259, PGR004G0575, PGR031G3353, PGR044G2659, PGR102G1846, PGR031G3636, PGR031G1321, PGR142G4210, PGR004G0290, PGR142G2326, PGR004G0950, PGR142G2974, PGR119G1377, PGR042G3361, PGR044G0092, PGR083G0791, PGR042G3804, PGR142G3133, PGR119G2518,
PGR083G2226, PGR119G1686, PGR042G2685, PGR119G0634

Identifier: 15.5.3.1
Parent bin: RNA biosynthesis > transcriptional regulation > Homeobox  transcription factor superfamily
